Organism: Trochodendron aralioides
Source: MapMan bin assignment (PLAZA 5.0)

Genes assigned to this bin (1):
- TAR375G0642

MapMan bin: Lipid metabolism > lipid trafficking > endoplasmic reticulum-plastid lipid transfer > TGD lipid importer complex > permease component TGD1
Identifier: 5.8.2.2.1
Parent bin: Lipid metabolism > lipid trafficking > endoplasmic reticulum-plastid lipid transfer > TGD lipid importer complex
